Organism: Candidatus Syntropharchaeum caldarium. Proteins placed by automatic annotation (unreviewed entries).

Sub-pathway: sirohydrochlorin from precorrin-2
Step 1 of 1: precorrin-2 dehydrogenase (EC 1.3.1.76). Genes: SCAL_000864 (A0A1F2PB08)
  precorrin-2 + NAD(+) = sirohydrochlorin + NADH + 2 H(+) [RHEA:15613]

Pathway: siroheme biosynthesis (porphyrin-containing compound metabolism) in Candidatus Syntropharchaeum caldarium.
